Organism: Nostoc commune NIES-4072. Proteins placed by automatic annotation (unreviewed entries).

Member: beta-ketoacyl-[acyl-carrier-protein] synthase III (EC 2.3.1.180); branched-chain beta-ketoacyl-[acyl-carrier-protein] synthase (EC 2.3.1.300). Genes: fabH (NIES4072_54580, A0A2R5FUQ7)
  malonyl-[ACP] + acetyl-CoA + H(+) = 3-oxobutanoyl-[ACP] + CO2 + CoA [RHEA:12080]
  2-methylpropanoyl-CoA + malonyl-[ACP] + H(+) = 4-methyl-3-oxopentanoyl-[ACP] + CO2 + CoA [RHEA:42268]
  3-methylbutanoyl-CoA + malonyl-[ACP] + H(+) = 5-methyl-3-oxohexanoyl-[ACP] + CO2 + CoA [RHEA:42272]
  (2S)-2-methylbutanoyl-CoA + malonyl-[ACP] + H(+) = (4S)-4-methyl-3-oxohexanoyl-[ACP] + CO2 + CoA [RHEA:42276]
Member: 3-oxoacyl-[acyl-carrier-protein] reductase (EC 1.1.1.100). Genes: NIES4072_13630 (A0A2R5FGH4)
  a (3R)-hydroxyacyl-[ACP] + NADP(+) = a 3-oxoacyl-[ACP] + NADPH + H(+) [RHEA:17397]
Member: beta-ketoacyl-[acyl-carrier-protein] synthase I (EC 2.3.1.41); beta-ketoacyl-[acyl-carrier-protein] synthase II (EC 2.3.1.179). Genes: NIES4072_59170 (A0A2R5FVZ2)
  a fatty acyl-[ACP] + malonyl-[ACP] + H(+) = a 3-oxoacyl-[ACP] + holo-[ACP] + CO2 [RHEA:22836]
  (9Z)-hexadecenoyl-[ACP] + malonyl-[ACP] + H(+) = 3-oxo-(11Z)-octadecenoyl-[ACP] + holo-[ACP] + CO2 [RHEA:55040]
Other members. Genes: NIES4072_61700 (A0A2R5FWL4), acpP (NIES4072_59160, A0A2R5FXM3)

Pathway: fatty acid biosynthesis (lipid metabolism) in Nostoc commune NIES-4072.
